Folate biosynthesis - Clostridiales bacterium FE2010
KEGG pathway cbaf00790
Organism: Clostridiales bacterium FE2010 (Prokaryotes > Bacteria > Clostridia > unclassified Eubacteriales)
The steps and any description are KEGG's general ones. This genome's genes are matched to them by orthology.
Only part of this genome's gene assignments is listed here.
Class: Metabolism > Metabolism of cofactors and vitamins

Reactions
Dihydropteroate => Dihydrofolate. ATP + Dihydropteroate + L-Glutamate <=> ADP + Orthophosphate + Dihydrofolate (R02237, EC 6.3.2.12, 6.3.2.17). Catalysed by dihydrofolate synthase / folylpolyglutamate synthase: JS518_06000.
Tetrahydrofolate <=> THF-L-glutamate. ATP + Tetrahydrofolate + L-Glutamate <=> ADP + Orthophosphate + THF-L-glutamate (R00942, EC 6.3.2.17). Catalysed by dihydrofolate synthase / folylpolyglutamate synthase: JS518_06000.
THF-polyglutamate <=> THF-polyglutamate. ATP + THF-polyglutamate(n) + L-Glutamate <=> ADP + Orthophosphate + THF-polyglutamate(n+1) (R04241, EC 6.3.2.17). Catalysed by dihydrofolate synthase / folylpolyglutamate synthase: JS518_06000.
